Organism: Slackia exigua ATCC 700122. Proteins placed by automatic annotation (unreviewed entries).

Sub-pathway: FMN from riboflavin (ATP route)
Step 1 of 1: riboflavin kinase (EC 2.7.1.26); FAD synthase (EC 2.7.7.2). Genes: ribF (HMPREF0762_00011, D0WDZ0)
  riboflavin + ATP = FMN + ADP + H(+) [RHEA:14357]
  FMN + ATP + H(+) = FAD + diphosphate [RHEA:17237]

Pathway: FMN biosynthesis (cofactor biosynthesis) in Slackia exigua ATCC 700122.
